Carbohydrates and related molecules in Bradyrhizobium erythrophlei GAS138
Subsystem of EMBL GEMs Bradyrhizobium erythrophlei GAS138, a genome-scale metabolic model of Bradyrhizobium erythrophlei GAS138. It holds 10 reactions and 7 genes.
The model file names no subsystems; reactions are grouped by the subsystem or pathway that their identifiers have in BiGG, VMH, KEGG or MetaCyc, so a group may be only a fragment of its pathway.

- H2O + NAD+ + Propanal -> 2 H+ + NADH + Propionate (n-C3:0) in the cytosol. Aldehyde dehydrogenase  propanal  NAD, encoded by WP_079600099.1.
- H2O + NAD+ + Aminoacetaldehyde -> Glycine + H+ + NADH in the cytosol. Aldehyde dehydrogenase  aminoacetaldehyde  NAD, encoded by WP_079600099.1.
- H2O + NAD+ + Hexanal -> 2 H+ + Hexanoate (n-C6:0) + NADH in the cytosol. Aldehyde dehydrogenase  hexanal  NAD (EC 1.2.1.3, 1.2.1.36, 1.2.1.48), encoded by WP_079600099.1.
- H2O + Formamide -> Formate + Ammonium in the cytosol. FORAMD (EC 3.5.1.49), encoded by WP_079599626.1.
- D Galactarate -> H2O + 5 Dehydro 4 deoxy D glucarate in the cytosol. Galactarate dehydratase (EC 4.2.1.42), encoded by WP_079601510.1.
- 5 Dehydro 4 deoxy D glucarate -> Pyruvate + 2 Hydroxy 3 oxopropanoate in the cytosol. 5 dehydro 4 deoxyglucarate aldolase (EC 4.1.2.20), no gene assigned.
- (R)-Glycerate + NAD+ <-> H+ + NADH + 2 Hydroxy 3 oxopropanoate in the cytosol. 2 hydroxy 3 oxopropionate reductase  NAD (EC 1.1.1, 1.1.1.60), encoded by WP_079601752.1.
- 2 H2O + Dextrin -> 2 D-Glucose in the cytosol. Maltodextrin glucosidase  dextrin, encoded by WP_079606354.1.
- Beta D glucose 6 phosphate <-> Beta D Glucose 1 phosphate in the cytosol. B phosphoglucomutase (EC 5.4.2.6), encoded by WP_079605790.1.
- H+ + L-tartrate -> CO2 + (R)-Glycerate in the cytosol. Tartrate decarboxylase (EC 4.1.1.73), encoded by WP_079601328.1.